External stimuli response > pathogen > defense mechanisms > defensin activities
Secale cereale, MapMan bin assignment (PLAZA 5.0)

Identifier: 26.9.3.2
Parent bin: External stimuli response > pathogen > defense mechanisms
Child terms with annotated genes: External stimuli response > pathogen > defense mechanisms > defensin activities > defensin (PDF2) (37); External stimuli response > pathogen > defense mechanisms > defensin activities > defensin (PDF3) (5)

External stimuli response > pathogen > defense mechanisms > defensin activities > defensin (PDF2) (37):
GWHGASIY000640 GWHGASIY017395 GWHGASIY000534 GWHGASIY000196 GWHGASIY011516 GWHGASIY031503 GWHGASIY020920 GWHGASIY041887 GWHGASIY030128 GWHGASIY000543 GWHGASIY029790 GWHGASIY042239 GWHGASIY027090 GWHGASIY024000 GWHGASIY000205 GWHGASIY041886 GWHGASIY000212 GWHGASIY014865 GWHGASIY009898 GWHGASIY020921 GWHGASIY029150 GWHGASIY041443 GWHGASIY000192 GWHGASIY017396 GWHGASIY020923
GWHGASIY000195 GWHGASIY042184 GWHGASIY020919 GWHGASIY000549 GWHGASIY023851 GWHGASIY009897 GWHGASIY014093 GWHGASIY030143 GWHGASIY021845 GWHGASIY020918 GWHGASIY017321 GWHGASIY014094

External stimuli response > pathogen > defense mechanisms > defensin activities > defensin (PDF3) (5):
- GWHGASIY033530
- GWHGASIY040827
- GWHGASIY023523
- GWHGASIY033531
- GWHGASIY000288
